Organism: Helianthus annuus
Source: MapMan bin assignment (PLAZA 5.0)

Genes assigned to this bin (1):
- HanXRQChr14g0441371

MapMan bin: Chromatin organisation > post-translational histone modification > histone lysine methylation > COMPASS histone trimethylation complex > auxiliary component S2Lb
Identifier: 12.3.3.1.4
Parent bin: Chromatin organisation > post-translational histone modification > histone lysine methylation > COMPASS histone trimethylation complex
